# Lipid metabolism > fatty acid biosynthesis > plastidial fatty acid synthase (ptFAS) system > ketoacyl-ACP synthase (ptKAS) activities > ketoacyl-ACP synthase III

Organism: Ananas comosus
Source: MapMan bin assignment (PLAZA 5.0)

Genes assigned to this bin (2):
- LOC109706734 (3-oxoacyl-[acyl-carrier-protein] synthase 3 A, chloroplastic-like)
- LOC109712072 (3-oxoacyl-[acyl-carrier-protein] synthase 3 A, chloroplastic-like)

Identifier: 5.1.4.2.3
Parent bin: Lipid metabolism > fatty acid biosynthesis > plastidial fatty acid synthase (ptFAS) system > ketoacyl-ACP synthase (ptKAS) activities
